# Cell cycle organisation > DNA replication > initiation

Organism: Eucalyptus grandis
Source: MapMan bin assignment (PLAZA 5.0)

Cell cycle organisation > DNA replication > initiation > auxiliary factor (CDC45) (1):
LOC104456527

Cell cycle organisation > DNA replication > initiation > MCM8-9 auxiliary complex (2):
- LOC104435818 (probable DNA helicase MCM8)
- Eucgr.I02634

Cell cycle organisation > DNA replication > initiation > CDC45-recruitment factor (MCM10) (1):
- LOC104418941 (protein MCM10 homolog)

Cell cycle organisation > DNA replication > initiation > replicated DNA checkpoint protein (TopBP1) (1):
LOC104426812

Cell cycle organisation > DNA replication > initiation > GINS DNA replication fork maintenance complex (4):
LOC104420885, LOC104440804, LOC104449465, LOC104454390

Identifier: 13.2.2
Parent bin: Cell cycle organisation > DNA replication
Child terms with annotated genes: Cell cycle organisation > DNA replication > initiation > auxiliary factor (CDC45) (1); Cell cycle organisation > DNA replication > initiation > MCM8-9 auxiliary complex (2); Cell cycle organisation > DNA replication > initiation > CDC45-recruitment factor (MCM10) (1); Cell cycle organisation > DNA replication > initiation > replicated DNA checkpoint protein (TopBP1) (1); Cell cycle organisation > DNA replication > initiation > GINS DNA replication fork maintenance complex (4)
